Glyoxylate cycle in Nicotiana attenuata

Class: Carbohydrate metabolism. Proteins placed by automatic annotation (unreviewed entries).

Sub-pathway: (S)-malate from isocitrate
Step 1 of 2: isocitrate lyase (EC 4.1.3.1). Genes: ACEA_0 (A4A49_10858, A0A1J6I568), ACEA_1 (A4A49_06031, A0A314KWR4)
  D-threo-isocitrate = glyoxylate + succinate [RHEA:13245]
Step 2 of 2: malate synthase (EC 2.3.3.9). Genes: MASY (A4A49_18098, A0A314LAC3)
  glyoxylate + acetyl-CoA + H2O = (S)-malate + CoA + H(+) [RHEA:18181]
